Organism: Jeotgalibacillus malaysiensis. Proteins placed by automatic annotation (unreviewed entries).

Sub-pathway: GMP from XMP (L-Gln route)
Step 1 of 1: GMP synthase (glutamine-hydrolyzing) (EC 6.3.5.2). Genes: guaA (JMA_11070, A0A0B5AQS0)
  XMP + L-glutamine + ATP + H2O = GMP + L-glutamate + AMP + diphosphate + 2 H(+) [RHEA:11680]

Pathway: GMP biosynthesis (purine metabolism) in Jeotgalibacillus malaysiensis.
